CDP-diacylglycerol biosynthesis in Gemmatimonas groenlandica

Class: Phospholipid metabolism. Proteins placed by automatic annotation (unreviewed entries).

Sub-pathway: CDP-diacylglycerol from sn-glycerol 3-phosphate
Step 3 of 3: phosphatidate cytidylyltransferase (EC 2.7.7.41). Genes: HKW67_05180 (A0A6M4INA9)
  a 1,2-diacyl-sn-glycero-3-phosphate + CTP + H(+) = a CDP-1,2-diacyl-sn-glycerol + diphosphate [RHEA:16229]
